AGORA2 Paraprevotella xylaniphila YIT 11841: Histidine metabolism
Organism: Paraprevotella xylaniphila YIT 11841
12 reactions and 9 genes.
Reactions are grouped by the subsystem they have in other AGORA2 strains.

1. ATP phosphoribosyltransferase (ATPPRT), EC 2.4.2.17
   ATP + 5-Phospho-alpha-D-ribose 1-diphosphate -> Diphosphate + 1-(5-Phosphoribosyl)-ATP  (cytoplasm)
   Genes: 762982.3.403_1.peg

2. phosphoribosyl-ATP pyrophosphatase (PRATPP), EC 3.6.1.31
   Water + 1-(5-Phosphoribosyl)-ATP -> proton + Diphosphate + 1-(5-Phosphoribosyl)-AMP  (cytoplasm)
   Genes: 762982.3.1730_5_4.peg

3. phosphoribosyl-AMP cyclohydrolase (PRAMPC), EC 3.5.4.19
   Water + 1-(5-Phosphoribosyl)-AMP -> 1-(5-Phosphoribosyl)-5-[(5-phosphoribosylamino)methylideneamino]imidazole-4-carboxamide  (cytoplasm)
   Genes: 762982.3.1730_5_4.peg

4. 1-(5-phosphoribosyl)-5-[(5-phosphoribosylamino)methylideneamino)imidazole-4-carboxamide isomerase (PRMICI), EC 5.3.1.16
   1-(5-Phosphoribosyl)-5-[(5-phosphoribosylamino)methylideneamino]imidazole-4-carboxamide <-> 5-[(5-phospho-1-deoxyribulos-1-ylamino)methylideneamino]-1-(5-phosphoribosyl)imidazole-4-carboxamide  (cytoplasm)
   Genes: 762982.3.1732_6.peg

5. Imidazole-glycerol-3-phosphate synthase (IG3PS), EC 2.4.2.-
   L-glutamine + 5-[(5-phospho-1-deoxyribulos-1-ylamino)methylideneamino]-1-(5-phosphoribosyl)imidazole-4-carboxamide -> 5-Amino-1-(5-Phospho-D-ribosyl)imidazole-4-carboxamide + D-erythro-1-(Imidazol-4-yl)glycerol 3-phosphate + L-glutamate + proton  (cytoplasm)
   Genes: 762982.3.1733_7.peg

6. imidazoleglycerol-phosphate dehydratase (IGPDH), EC 4.2.1.19
   D-erythro-1-(Imidazol-4-yl)glycerol 3-phosphate -> Water + 3-(Imidazol-4-yl)-2-oxopropyl phosphate  (cytoplasm)
   Genes: 762982.3.406_11_8.peg

7. Histidinol-phosphate aminotransferase (EC 2.6.1.9) (HSTPTr)
   2-Oxoglutarate + L-Histidinol phosphate <-> L-glutamate + 3-(Imidazol-4-yl)-2-oxopropyl phosphate  (cytoplasm)
   Genes: 762982.3.405_9.peg

8. formimidoylglutamase (FGLU), EC 3.5.3.8
   N-Formimidoyl-L-glutamate + Water + proton -> Formamide + L-glutamate  (cytoplasm)
   Genes: g.3278.peg.1663

9. histidinol-phosphatase (HISTP), EC 3.1.3.15
   Water + L-Histidinol phosphate -> L-Histidinol + hydrogenphosphate  (cytoplasm)
   Genes: 762982.3.406_11_8.peg

10. histidinol dehydrogenase (HISTD), EC 1.1.1.23
   Water + L-Histidinol + 2 Nicotinamide adenine dinucleotide -> 3 proton + L-histidine + 2 Nicotinamide adenine dinucleotide - reduced  (cytoplasm)
   Genes: 762982.3.404_15.peg

11. L-histidinol:NAD+ oxidoreductase (HISTDOX)
   L-Histidinol + Nicotinamide adenine dinucleotide <-> proton + L-Histidinal + Nicotinamide adenine dinucleotide - reduced  (cytoplasm)
   Genes: g.3278.peg.2818 or g.3278.peg.2818

12. L-histidinal:NAD+ oxidoreductase (HISTLOX)
   Water + L-Histidinal + Nicotinamide adenine dinucleotide -> 2 proton + L-histidine + Nicotinamide adenine dinucleotide - reduced  (cytoplasm)
   Genes: g.3278.peg.2818 or g.3278.peg.2818